Pathway: Mismatch repair - Candidatus Jettenia sp.
KEGG pathway jet03430
Organism: Candidatus Jettenia sp. (Prokaryotes > Bacteria > Planctomycetota > Jettenia)
Genes are placed on KEGG's reference pathway by orthology. The organism may not use every step.
Only part of this genome's gene assignments is listed here.
Class: Genetic Information Processing > Replication and repair

Genes
* ligA (L3J17_15635): NAD-dependent DNA ligase LigA [K01972; EC 6.5.1.2]
* L3J17_09645: DNA polymerase III subunit alpha [K02337; EC 2.7.7.7]
* dnaN (L3J17_11095): DNA polymerase III subunit beta [K02338; EC 2.7.7.7]
* holA (L3J17_16315): DNA polymerase III subunit delta [K02340; EC 2.7.7.7]
* holB (L3J17_13055): DNA polymerase III subunit delta' [K02341; EC 2.7.7.7]
* L3J17_09425: 3'-5' exonuclease [K02342; EC 2.7.7.7]
* L3J17_14240: GIY-YIG nuclease family protein [K02342; EC 2.7.7.7]
* dnaX (L3J17_07590): DNA polymerase III subunit gamma/tau [K02343; EC 2.7.7.7]
* mutS (L3J17_05185): DNA mismatch repair protein MutS [K03555]
* mutL (L3J17_12530): DNA mismatch repair protein MutL [K03572]
* xseA (L3J17_04245): exodeoxyribonuclease VII large subunit [K03601; EC 3.1.11.6]
* L3J17_04240: exodeoxyribonuclease VII small subunit [K03602; EC 3.1.11.6]
* L3J17_10210: UvrD-helicase domain-containing protein [K03657; EC 5.6.2.4]
* L3J17_02080: DNA adenine methylase [K06223; EC 2.1.1.72]
* L3J17_04005: DNA adenine methylase [K06223; EC 2.1.1.72]
* L3J17_13470: DNA adenine methylase [K06223; EC 2.1.1.72]
* recJ (L3J17_06750): single-stranded-DNA-specific exonuclease [K07462; EC 3.1.-.-]
